Organism: Setaria italica
Source: MapMan bin assignment (PLAZA 5.0)

NdhA-specific mRNA splicing factor (1):
Seita.1G073000

Factor (1):
Seita.7G254200

Factor (1):
Seita.7G171400

Cpn60 chaperonin heterodimer (6):
Seita.1G002500, Seita.2G129300, Seita.3G283900, Seita.4G010900, Seita.7G110500, Seita.9G002600

Factor (1):
Seita.9G567200

Factor (1):
Seita.2G170300

Factor (1):
Seita.6G049100

Factor (1):
Seita.5G327900

Factor (1):
Seita.9G092700

Factor (1):
Seita.5G269000

Factor (1):
Seita.9G422600

MapMan bin: Photosynthesis > photophosphorylation > chlororespiration > NADH dehydrogenase-like (NDH) complex > assembly and maintenance
Identifier: 1.1.8.1.6
Parent bin: Photosynthesis > photophosphorylation > chlororespiration > NADH dehydrogenase-like (NDH) complex
Child terms with annotated genes: Photosynthesis > photophosphorylation > chlororespiration > NADH dehydrogenase-like (NDH) complex > assembly and maintenance > ndhA-specific mRNA splicing factor (1); Photosynthesis > photophosphorylation > chlororespiration > NADH dehydrogenase-like (NDH) complex > assembly and maintenance > assembly factor (CRR9) (1); Photosynthesis > photophosphorylation > chlororespiration > NADH dehydrogenase-like (NDH) complex > assembly and maintenance > assembly factor (PQL3) (1); Photosynthesis > photophosphorylation > chlororespiration > NADH dehydrogenase-like (NDH) complex > assembly and maintenance > Cpn60 chaperonin heterodimer (6); Photosynthesis > photophosphorylation > chlororespiration > NADH dehydrogenase-like (NDH) complex > assembly and maintenance > assembly factor (CRR1) (1); Photosynthesis > photophosphorylation > chlororespiration > NADH dehydrogenase-like (NDH) complex > assembly and maintenance > assembly factor (CRR3) (1); Photosynthesis > photophosphorylation > chlororespiration > NADH dehydrogenase-like (NDH) complex > assembly and maintenance > assembly factor (CRR6) (1); Photosynthesis > photophosphorylation > chlororespiration > NADH dehydrogenase-like (NDH) complex > assembly and maintenance > assembly factor (CRR7) (1); Photosynthesis > photophosphorylation > chlororespiration > NADH dehydrogenase-like (NDH) complex > assembly and maintenance > assembly factor (NDF5) (1); Photosynthesis > photophosphorylation > chlororespiration > NADH dehydrogenase-like (NDH) complex > assembly and maintenance > assembly factor (CRR41) (1); Photosynthesis > photophosphorylation > chlororespiration > NADH dehydrogenase-like (NDH) complex > assembly and maintenance > assembly factor (CRR42) (1)
